Lipoprotein biosynthesis (signal peptide cleavage) in Devosia elaeis

Class: Protein modification. Proteins placed by automatic annotation (unreviewed entries).

Other members. Genes: lspA (A3840_12580, A0A178HUG0)
